EMBL GEMs Pseudomonas rhizosphaerae DSM 16299: Reactions with no subsystem
Organism: Pseudomonas rhizosphaerae DSM 16299
14 reactions and 9 genes.

- Nicotinamide adenine dinucleotide + 1-Propanol <-> H+ + Nicotinamide adenine dinucleotide - reduced + Propanal in the cytosol. Alcohol dehydrogenase (propanol) (EC 1.1.1.202), encoded by WP_043185617.1.
- Arsenate + Reduced thioredoxin -> Arsenite + H2O + Oxidized thioredoxin in the cytosol. Arsenate reductase (thioredoxin) (EC 1.20.4.4), encoded by WP_043187095.1.
- L-Cysteine + H+ + Nicotinamide adenine dinucleotide phosphate - reduced -> L-Alanine + Hydrogen sulfide + Nicotinamide adenine dinucleotide phosphate in the cytosol. Cysteine lyase (nadph), encoded by WP_043187866.1.
- 0.000215957 10-Formyltetrahydrofolate + 0.497466 L-Alanine + 0.000215957 S-Adenosyl-L-methionine + 0.286451 L-Arginine + 0.233442 L-Asparagine + 0.233442 L-Aspartate + 52.4155 ATP + 0.00504062 Calcium + 0.00504062 Chloride + 0.000557809 Coenzyme A + 9.68419e-05 Co2+ + 0.129292 CTP + 0.000686609 Cu2+ + 0.0886878 L-Cysteine + 0.0253397 DATP + 0.0261638 DCTP + 0.0261638 DGTP + 0.0253397 DTTP + 0.000215957 Flavin adenine dinucleotide oxidized + 0.00650293 Fe2+ + 0.00756142 Fe3+ + 0.254849 L-Glutamine + 0.254849 L-Glutamate + 0.59329 Glycine + 0.208303 GTP + 47.0666 H2O + 0.0917461 L-Histidine + 0.281354 L-Isoleucine + 0.189029 Potassium + 0.436303 L-Leucine + 0.332324 L-Lysine + 0.148832 L-Methionine + 0.00840103 Magnesium + 0.000215957 5,10-Methylenetetrahydrofolate + 0.000669178 Mn2+ + 9.68419e-05 Menaquinol 8 + 0.00177318 Nicotinamide adenine dinucleotide + 0.000432883 Nicotinamide adenine dinucleotide phosphate + 0.179414 L-Phenylalanine + 0.214074 L-Proline + 0.000215957 Pyridoxal 5'-phosphate + 0.000215957 Riboflavin + 0.208977 L-Serine + 0.004201 Sulfate + 0.000215957 5,6,7,8-Tetrahydrofolate + 0.000215957 Thiamine diphosphate + 0.245675 L-Threonine + 0.0550478 L-Tryptophan + 0.133541 L-Tyrosine + 0.0968419 Undecaprenyl-diphospho-N-acetylmuramoyl-(N-acetylglucosamine)-L-ala-D-glu-meso-2,6-diaminopimeloyl-D-ala-D-ala + 0.139553 UTP + 0.409798 L-Valine + 0.000330231 Zinc -> 52.2462 ADP + 52.2462 H+ + 52.242 Phosphate + 0.749462 Diphosphate in the cytosol. Biomass reaction, no gene assigned.
- O-Acetyl-L-serine + Thiosulfate -> Acetate + S-Sulfo-L-cysteine in the cytosol. CYSS2 (EC 2.5.1.47), encoded by WP_043187919.1.
- Glutaredoxin (oxidized) + 2 Reduced glutathione -> Glutaredoxin (reduced) + Oxidized glutathione in the cytosol. Glutaredoxin reductase (EC 1.8.4.2), encoded by WP_043187303.1 or WP_043191464.1.
- 4-Hydroxy-2-oxopentanoate -> Acetaldehyde + Pyruvate in the cytosol. HOPNTAL3 (EC 4.1.3.39), no gene assigned.
- 3-Oxohexanoyl-CoA + Coenzyme A -> Acetyl-CoA + Butanoyl-CoA in the cytosol. 3-ketoacyl-CoA thiolase (EC 2.3.1.9), encoded by WP_043188265.1 or WP_043189687.1 or WP_043190951.1.
- Acetoacetyl-CoA + Acetyl-CoA + H2O -> Coenzyme A + H+ + Hydroxymethylglutaryl CoA in the cytosol. Hydroxymethylglutaryl CoA synthase (ir) (EC 2.3.3.10), no gene assigned.
- 3-Oxooctanoyl-CoA + Coenzyme A -> Acetyl-CoA + Hexanoyl-CoA (n-C6:0CoA) in the cytosol. 3-ketoacyl-CoA thiolase (EC 2.3.1.9), encoded by WP_043188265.1 or WP_043190951.1.
- 3-Oxodecanoyl-CoA + Coenzyme A -> Acetyl-CoA + Octanoyl-CoA (n-C8:0CoA) in the cytosol. 3-ketoacyl-CoA thiolase (EC 2.3.1.9), encoded by WP_043188265.1 or WP_043190951.1.
- 3-Oxododecanoyl-CoA + Coenzyme A -> Acetyl-CoA + Decanoyl-CoA (n-C10:0CoA) in the cytosol. 3-ketoacyl-CoA thiolase (EC 2.3.1.9), encoded by WP_043188265.1 or WP_043190951.1.
- 3-Oxotetradecanoyl-CoA + Coenzyme A -> Acetyl-CoA + Dodecanoyl-CoA (n-C12:0CoA) in the cytosol. 3-ketoacyl-CoA thiolase (EC 2.3.1.9), encoded by WP_043188265.1 or WP_043190951.1.
- 3-Oxohexadecanoyl-CoA + Coenzyme A -> Acetyl-CoA + Tetradecanoyl-CoA (n-C14:0CoA) in the cytosol. 3-ketoacyl-CoA thiolase (EC 2.3.1.9), encoded by WP_043188265.1 or WP_043190951.1.